# RNA biosynthesis > DNA-binding transcriptional regulation > undefined DNA-binding domain > PLATZ transcription factor

Organism: Solanum tuberosum
Source: MapMan bin assignment (Mercator4 v7, UniTato)

Genes assigned to this bin (16):
Soltu.DM.07G002730, Soltu.DM.08G022680, Sotub08g005400, Soltu.DM.08G004010, Soltu.DM.02G004380, Soltu.DM.07G016190, Soltu.DM.02G004360, Soltu.DM.02G004340, Soltu.DM.02G011310, Soltu.DM.01G031640, Soltu.DM.02G004390, Soltu.DM.12G027850, Soltu.DM.10G021510, Soltu.DM.04G038210, Soltu.DM.04G003470, Soltu.DM.06G018660

Identifier: 14.5.10.6
Parent bin: RNA biosynthesis > DNA-binding transcriptional regulation > undefined DNA-binding domain
